A KEGG organism pathway
Organism: Escherichia albertii (Prokaryotes > Bacteria > Enterobacteria > Escherichia)
Genes are placed on KEGG's reference pathway by orthology. The organism may not use every step.
Only part of this genome's gene assignments is listed here.

Reactions:
5-Carboxy-2-pentenoyl-CoA => (3S)-3-Hydroxyadipyl-CoA. 5-Carboxy-2-pentenoyl-CoA + H2O <=> (3S)-3-Hydroxyadipyl-CoA (R06942, EC 4.2.1.17). Catalysed by 3-hydroxyacyl-CoA dehydrogenase / enoyl-CoA hydratase / 3-hydroxybutyryl-CoA epimerase: fadJ (EAKF1_ch3631); 3-hydroxyacyl-CoA dehydrogenase / enoyl-CoA hydratase / 3-hydroxybutyryl-CoA epimerase / enoyl-CoA isomerase: fadB (EAKF1_ch2098).
(3S)-3-Hydroxyadipyl-CoA => 3-Oxoadipyl-CoA. (3S)-3-Hydroxyadipyl-CoA + NAD+ <=> 3-Oxoadipyl-CoA + NADH + H+ (R06941, EC 1.1.1.35). Catalysed by 3-hydroxyacyl-CoA dehydrogenase / enoyl-CoA hydratase / 3-hydroxybutyryl-CoA epimerase: fadJ; 3-hydroxyacyl-CoA dehydrogenase / enoyl-CoA hydratase / 3-hydroxybutyryl-CoA epimerase / enoyl-CoA isomerase: fadB.

The pathway described above: Caprolactam degradation - Escherichia albertii
KEGG pathway eal00930
Class: Metabolism > Xenobiotics biodegradation and metabolism
